Lipid IV(A) biosynthesis in Pseudomonas lini

Class: Glycolipid biosynthesis. Proteins placed by automatic annotation (unreviewed entries).

Sub-pathway: lipid IV(A) from (3R)-3-hydroxytetradecanoyl-[acyl-carrier-protein] and UDP-N-acetyl-alpha-D-glucosamine
Step 1 of 6: acyl-[acyl-carrier-protein]--UDP-N-acetylglucosamine O-acyltransferase (EC 2.3.1.129). Genes: lpxA (SAMN04490191_6040, A0A0J6HH96)
  a (3R)-hydroxyacyl-[ACP] + UDP-N-acetyl-alpha-D-glucosamine = a UDP-3-O-[(3R)-3-hydroxyacyl]-N-acetyl-alpha-D-glucosamine + holo-[ACP] [RHEA:67812]
Step 2 of 6: UDP-3-O-acyl-N-acetylglucosamine deacetylase (EC 3.5.1.108). Genes: lpxC (SAMN04490191_2142, A0A0J6H500)
  a UDP-3-O-[(3R)-3-hydroxyacyl]-N-acetyl-alpha-D-glucosamine + H2O = a UDP-3-O-[(3R)-3-hydroxyacyl]-alpha-D-glucosamine + acetate [RHEA:67816]
Step 4 of 6: UDP-2,3-diacylglucosamine diphosphatase (EC 3.6.1.54). Genes: lpxH (SAMN04490191_3096, A0A0J6H7N3)
  UDP-2-N,3-O-bis[(3R)-3-hydroxytetradecanoyl]-alpha-D-glucosamine + H2O = 2-N,3-O-bis[(3R)-3-hydroxytetradecanoyl]-alpha-D-glucosaminyl 1-phosphate + UMP + 2 H(+) [RHEA:25213]
Step 6 of 6: tetraacyldisaccharide 4'-kinase (EC 2.7.1.130). Genes: lpxK (SAMN04490191_2623, A0A0J6H688)
  a lipid A disaccharide + ATP = a lipid IVA + ADP + H(+) [RHEA:67840]
